AGORA2 Kurthia massiliensis JC30: Galactose metabolism
Organism: Kurthia massiliensis JC30
3 reactions and 2 genes.
Reactions are grouped by the subsystem they have in other AGORA2 strains.

reaction | equation | compartment | EC | gene rule | PMID
2-dehydro-3-deoxy-6-phosphogalactonate aldolase | 2-Dehydro-3-deoxy-D-galactonate 6-phosphate <-> Glyceraldehyde 3-phosphate + Pyruvate | cytoplasm | 4.1.2.21 | g.23348.CDS.3111 | -
galactose-6-phosphate isomerase | 6-Phospho-D-galactose <-> D-Tagatose 6-phosphate | cytoplasm | 5.3.1.26 | g.23348.CDS.2694 | -
UTP-glucose-1-phosphate uridylyltransferase (irreversible) | D-Glucose 1-phosphate + H+ + UTP -> Diphosphate + UDPglucose | cytoplasm | 2.7.7.64, 2.7.7.9 | - | -

Genes: g.23348.CDS.3111, g.23348.CDS.2694